DNA damage response > homologous recombination repair (HR) > BRCC regulatory holo-complex > component BRCC45
Cucumis sativus, MapMan bin assignment (MapMan store resource 536)

Identifier: 14.3.1.4
Parent bin: DNA damage response > homologous recombination repair (HR) > BRCC regulatory holo-complex

Genes assigned to this bin (1):
- csav3_3g045910
